CARS1
Organism: Homo sapiens
Evidence: text mining, prediction, high-throughput screens or automatic expansion of pathway diagrams; not curated as such by hand
Identifier: P49589
Protein name: Cysteine--tRNA ligase, cytoplasmic

Text-mined or predicted regulation:
- Transcription factors without a cited paper, each regulates transcription of CARS1: BHLHE40, EP300, FOSL2, FOXA2, HDAC2, HEY1, HNF4G, HSF1, JUND, MAFK, MYC, RAD21, RXRA, SP1, TCF12, TCF4 [ENCODE-distal]; CEBPA, CTCF, EGR1, ESR1, ETS1, FOS, GATA3, MITF, STAT1, TFAP2C [PAZAR, DoRothEA confidence D]; E2F4 [ARACNe-GTEx, JASPAR, PAZAR, DoRothEA confidence B]; ELF1, GABPA [ENCODE-proximal]; FOXA1, HNF4A [ENCODE-distal, PAZAR, DoRothEA confidence D]; SREBF2 [ReMap, DoRothEA confidence D]